Pathway: Intestinal immune network for IgA production - Nothoprocta perdicaria (Chilean tinamou)
KEGG pathway npd04672
Organism: Nothoprocta perdicaria (Chilean tinamou) (Eukaryotes > Animals > Birds > Palaeognathae)
Derived from the reference map by orthology, which does not show that the pathway is active here.
Class: Organismal Systems > Immune system

## Interactions and regulation (reference wiring, genes placed by orthology)
  Key: -> activation, -| inhibition, => induced expression, =| repressed expression, --- binding, -+- dissociation, ..> indirect effect, -/- lost interaction, ... state change.
  CD80/CD86 -> CD28 (binding/association)
  TNFSF13B -> TNFRSF17; TNFRSF13C (binding/association)
  CXCL12 --- CXCR4
  CCL28 --- CCR10
  CD40LG -> CD40 (binding/association)
  ICOSLG -> ICOS (binding/association)

## Genes
  CD40 (112949722): tumor necrosis factor receptor superfamily member 5 [K03160]
  CD40LG (112944544): tumor necrosis factor ligand superfamily member 5 [K03161]
  CCR9 (112943622): C-C chemokine receptor type 9 [K04184]
  CCR10 (112951824): C-C chemokine receptor type 10 [K04185]
  CXCR4 (112948630): C-X-C chemokine receptor type 4 [K04189]
  MAP3K14 (112951091): mitogen-activated protein kinase kinase kinase 14 [K04466; EC 2.7.11.25]
  TNFRSF13C (112946457): tumor necrosis factor receptor superfamily member 13C [K05151]
  TNFRSF17 (112950432): tumor necrosis factor receptor superfamily member 17 [K05153]
  IL6 (112942428): interleukin-6 [K05405]
  CD80 (112948382): CD80 antigen [K05412]
  CD86 (112960125): T-lymphocyte activation antigen CD86 [K05413]
  IL4 (112952713): interleukin 4 [K05430]
  IL15 (112950162): interleukin 15 [K05433]
  IL10 (112944654): interleukin-10 [K05443]
  TNFSF13B (112943423): tumor necrosis factor ligand superfamily member 13B [K05476]
  CCL28 (112944235): C-C motif chemokine 28 [K05513]
  CD28 (112956165): CD28 antigen [K06470]
  ITGA4 (112958253): integrin alpha-4 [K06483]
  ICOSLG (112944688): inducible T-cell co-stimulator ligand [K06710]
  ICOS (112956181): inducible T-cell co-stimulator [K06713]
  112954978: HLA class II histocompatibility antigen, DM beta chain-like [K06752]
  112954979: class II histocompatibility antigen, B-L beta chain-like [K06752]
  112954980: class II histocompatibility antigen, B-L beta chain-like [K06752]
  112954983: HLA class II histocompatibility antigen, DR alpha chain-like [K06752]
  112954984: HLA class II histocompatibility antigen, DR alpha chain-like [K06752]
  CXCL12 (112957978): C-X-C motif chemokine 12 [K10031]
  AICDA (112952040): single-stranded DNA cytosine deaminase [K10989; EC 3.5.4.38]
  PIGR (112944644): polymeric immunoglobulin receptor [K13073]
